Protein biosynthesis > ribosome biogenesis > large ribosomal subunit (LSU) > LSU processome > pre-60S ribosomal subunit nuclear assembly > assembly factor (EBP2)
Marchantia polymorpha, MapMan bin assignment (PLAZA 5.0)

Identifier: 17.1.2.2.1.5
Parent bin: Protein biosynthesis > ribosome biogenesis > large ribosomal subunit (LSU) > LSU processome > pre-60S ribosomal subunit nuclear assembly

Genes assigned to this bin (1):
- Mapoly0140s0011
